Organism: Streptococcus infantis ATCC 700779. Proteins placed by automatic annotation (unreviewed entries).

Sub-pathway: glycine from L-serine
Step 1 of 1: glycine hydroxymethyltransferase (EC 2.1.2.1). Genes: glyA (HMPREF9423_0795, E8JZY2)
  (6R)-5,10-methylene-5,6,7,8-tetrahydrofolate + glycine + H2O = (6S)-5,6,7,8-tetrahydrofolate + L-serine [RHEA:15481]

Pathway: glycine biosynthesis (amino-acid biosynthesis) in Streptococcus infantis ATCC 700779.
